Pathway: Basal transcription factors - Magallana gigas (Pacific oyster)
KEGG pathway crg03022
Organism: Magallana gigas (Pacific oyster) (Eukaryotes > Animals > other Protostomes > Mollusks)
Derived from the reference map by orthology, which does not show that the pathway is active here.
Class: Genetic Information Processing > Transcription

[Genes]
  105317788: cyclin-dependent kinase 7 [K02202; EC 2.7.11.22, 2.7.11.23]
  105343014: TATA-box-binding protein-like [K03120]
  105347432: TATA box-binding protein-like protein 1 [K03120]
  105329516: transcription initiation factor IIA subunit 1 isoform X1 [K03122]
  105329686: transcription initiation factor IIA subunit 2 [K03123]
  117687428: transcription initiation factor IIA subunit 2-like [K03123]
  117687429: transcription initiation factor IIA subunit 2-like [K03123]
  105324884: transcription initiation factor IIB isoform X1 [K03124]
  105339649: transcription initiation factor TFIID subunit 1 [K03125; EC 2.3.1.48, 2.7.11.1]
  105318755: transcription initiation factor TFIID subunit 12 [K03126]
  105347666: transcription initiation factor TFIID subunit 13 [K03127]
  105318056: transcription initiation factor TFIID subunit 2 isoform X1 [K03128]
  105328629: transcription initiation factor TFIID subunit 4B [K03129]
  105321672: transcription initiation factor TFIID subunit 5 [K03130]
  105333380: TAF5-like RNA polymerase II p300/CBP-associated factor-associated factor 65 kDa subunit 5L [K03130]
  105326365: TAF6-like RNA polymerase II p300/CBP-associated factor-associated factor 65 kDa subunit 6L [K03131]
  105328924: transcription initiation factor TFIID subunit 6 [K03131]
  105336317: transcription initiation factor TFIID subunit 7-like isoform X1 [K03132]
  105340199: transcription initiation factor TFIID subunit 10 isoform X2 [K03134]
  105331189: transcription initiation factor TFIID subunit 11 isoform X1 [K03135]
  105323115: general transcription factor IIE subunit 1 [K03136]
  105335523: transcription initiation factor IIE subunit beta [K03137]
  105328977: general transcription factor IIF subunit 1 isoform X1 [K03138]
  105332690: general transcription factor IIF subunit 2 [K03139; EC 5.6.2.-]
  105342019: general transcription factor IIH subunit 1 [K03141]
  105345292: general transcription factor IIH subunit 2 [K03142]
  105343120: general transcription factor IIH subunit 3 isoform X1 [K03143]
  105336692: general transcription factor IIH subunit 4 [K03144]
  117681418: general transcription factor IIH subunit 4-like [K03144]
  105333009: cyclin-H-like [K06634]
  105330271: CDK-activating kinase assembly factor MAT1 [K10842]
  105320807: general transcription and DNA repair factor IIH helicase subunit XPB isoform X1 [K10843; EC 5.6.2.4]
  105327986: general transcription and DNA repair factor IIH helicase subunit XPD-like [K10844; EC 5.6.2.3]
  105343107: transcription initiation factor TFIID subunit 9B isoform X1 [K14535]
  105338929: LOW QUALITY PROTEIN: transcription initiation factor TFIID subunit 8 [K14649]
  105333844: transcription initiation factor TFIID subunit 3-like [K14650]
  105337118: transcription initiation factor TFIID subunit 3 [K14650]
  105335954: RNA-binding protein FUS isoform X1 [K14651]
